5-phospho-alpha-D-ribose 1-diphosphate biosynthesis in Streptomyces typhae

Class: Metabolic intermediate biosynthesis. Proteins placed by automatic annotation (unreviewed entries).

Sub-pathway: 5-phospho-alpha-D-ribose 1-diphosphate from D-ribose 5-phosphate (route I)
Step 1 of 1: ribose-phosphate diphosphokinase (EC 2.7.6.1). Genes: prs (GPA10_14580, A0A6L6WXD5)
  D-ribose 5-phosphate + ATP = 5-phospho-alpha-D-ribose 1-diphosphate + AMP + H(+) [RHEA:15609]
